A0A8I6AHW1
Organism: Rattus norvegicus (translated from human by orthology)
Identifier: A0A8I6AHW1

Regulation collected from pathway and interaction resources:
A0A8I6AB27 acts on A0A8I6AHW1 [CellPhoneDB, HINT, HPRD, LRdb, connectomeDB2020; PMID 24223577, 36028489, 12858173, 14990792]
Klrb1 (Killer cell lectin-like receptor subfamily B member 1) acts on A0A8I6AHW1 [CellPhoneDB, HINT, HPRD, LRdb, connectomeDB2020; PMID 24223577, 36028489, 12858173, 14990792]
Klrb1f (Killer cell lectin-like receptor subfamily B member 1F) acts on A0A8I6AHW1 [CellPhoneDB, HINT, HPRD, LRdb, connectomeDB2020; PMID 24223577, 36028489, 12858173, 14990792]
Foxp3 regulates transcription of A0A8I6AHW1 [HTRIdb; PMID 20554955]
Sp1 (Transcription factor Sp1) induces transcription of A0A8I6AHW1 [ExTRI, NTNU.Curated; PMID 19127542]
Sp7 induces transcription of A0A8I6AHW1 [ExTRI, NTNU.Curated; PMID 19127542]
Binding partners, no direction known: A0A0G2JV27 [HuRI, IntAct; PMID 32296183]; Ermp1 [HINT, HuRI; PMID 33961781]; Klrc1 [HuRI, IntAct; PMID 32296183]; Klrc3 [HuRI, IntAct; PMID 32296183]